Organism: Selaginella moellendorffii
Source: MapMan bin assignment (PLAZA 5.0)

Genes assigned to this bin (1):
- SMO117G0031

MapMan bin: Protein homeostasis > ubiquitin-proteasome system > 26S proteasome > 20S core particle > beta-type components > component beta type-1
Identifier: 19.2.5.1.2.1
Parent bin: Protein homeostasis > ubiquitin-proteasome system > 26S proteasome > 20S core particle > beta-type components
